C5-Branched dibasic acid metabolism - Dokdonia donghaensis
KEGG pathway ddo00660
Organism: Dokdonia donghaensis (Prokaryotes > Bacteria > Bacteroidota > Dokdonia)
Derived from the reference map by orthology, which does not show that the pathway is active here.
Class: Metabolism > Carbohydrate metabolism

## Isoleucine biosynthesis, pyruvate => 2-oxobutanoate (module M00535, partly present)
1. Pyruvate => (R)-2-Methylmalate. Reaction R07399. No gene is listed for this step.
2. (R)-2-Methylmalate <=> 2-Methylmaleate. (R)-2-Methylmalate <=> 2-Methylmaleate + H2O (R03896, EC 4.2.1.35). Catalysed by 3-isopropylmalate/(R)-2-methylmalate dehydratase large subunit: leuC (I597_1168); 3-isopropylmalate/(R)-2-methylmalate dehydratase small subunit: leuD (I597_1167).
3. 2-Methylmaleate <=> D-erythro-3-Methylmalate. 2-Methylmaleate + H2O <=> D-erythro-3-Methylmalate (R03898, EC 4.2.1.35). Catalysed by 3-isopropylmalate/(R)-2-methylmalate dehydratase large subunit: leuC; 3-isopropylmalate/(R)-2-methylmalate dehydratase small subunit: leuD.
4. D-erythro-3-Methylmalate <=> 2-Oxobutanoate. 2-Oxobutanoate + CO2 + NADH + H+ <=> D-erythro-3-Methylmalate + NAD+ (R00994, EC 1.1.1.85). Catalysed by 3-isopropylmalate dehydrogenase: leuB (I597_1166).

## Further reactions
Pyruvate => (S)-2-Acetolactate. (S)-2-Acetolactate + CO2 <=> 2 Pyruvate (R00226, EC 2.2.1.6). Catalysed by acetolactate synthase I/II/III large subunit: ilvB (I597_2653); acetolactate synthase I/III small subunit: ilvH (I597_2652).
Itaconate <=> Itaconyl-CoA. ATP + Itaconate + CoA <=> ADP + Orthophosphate + Itaconyl-CoA (R02404, EC 6.2.1.5). Catalysed by succinyl-CoA synthetase alpha subunit: sucD (I597_1986); succinyl-CoA synthetase beta subunit: sucC (I597_1540).
